Riboflavin/FAD biosynthesis in Conexivisphaera calida NAS-02

Genome GCF_013340765.1 (Nitrososphaerota); 5 of 12 orthologous groups present.

- gch3, Archaeal GTP cyclohydrolase III (COG2429; EC 3.5.4.29): NAS2_RS02885 (WP_174448248.1, 229 aa)
- ArfB, 2-amino-5-formylamino-6-ribosylaminopyrimidin-4-one 5'-monophosphate deformylase (COG1402; EC 3.5.1.102): NAS2_RS02895 (WP_174448250.1, 215 aa)
- RibD2, 5-amino-6-(5-phosphoribosylamino)uracil reductase (COG1985; EC 1.1.1.193): NAS2_RS02890 (WP_232085591.1, 213 aa)
- RifK, Archaeal riboflavin kinase (COG1339; EC 2.7.1.161): NAS2_RS01945 (WP_232085570.1, 235 aa)
- RibL, FAD synthase (COG0615; EC 2.7.7.2): NAS2_RS01450 (WP_174449227.1, 207 aa)
Not found in this genome: ribA (COG0807), RibD1 (COG0117), RibB (COG0108), RibE (COG0054), RibC (COG0307), RibCA (COG1731), RibF1 (COG0196)
